Solute transport > channels > fluoride anion export channel (FEX)
Populus trichocarpa, MapMan bin assignment (PLAZA 5.0)

Identifier: 24.3.16
Parent bin: Solute transport > channels

Genes assigned to this bin (2):
- LOC7495106 (fluoride export protein 1)
- LOC7469136 (fluoride export protein 1)
